A KEGG organism pathway
Organism: Acinetobacter bereziniae (Prokaryotes > Bacteria > other Gammaproteobacteria > Acinetobacter)
Genes are placed on KEGG's reference pathway by orthology. The organism may not use every step.

## Reactions
* Toluene => o-Cresol. Toluene + Oxygen + NADH + H+ <=> o-Cresol + NAD+ + H2O (R03560, EC 1.14.13.243). Catalysed by phenol/toluene 2-monooxygenase (NADH) P3/A3: BSR55_16100; phenol/toluene 2-monooxygenase (NADH) P1/A1: BSR55_16090; phenol/toluene 2-monooxygenase (NADH) P2/A2: BSR55_16095; phenol/toluene 2-monooxygenase (NADH) P4/A4: BSR55_16105; phenol/toluene 2-monooxygenase (NADH) P5/A5: BSR55_16110; phenol/toluene 2-monooxygenase (NADH) P0/A0: BSR55_16085.
* o-Cresol => 2,3-Dihydroxytoluene. o-Cresol + Oxygen + NADH + H+ <=> 2,3-Dihydroxytoluene + NAD+ + H2O (R03608, EC 1.14.13.243). Catalysed by phenol/toluene 2-monooxygenase (NADH) P3/A3: BSR55_16100; phenol/toluene 2-monooxygenase (NADH) P1/A1: BSR55_16090; phenol/toluene 2-monooxygenase (NADH) P2/A2: BSR55_16095; phenol/toluene 2-monooxygenase (NADH) P4/A4: BSR55_16105; phenol/toluene 2-monooxygenase (NADH) P5/A5: BSR55_16110; phenol/toluene 2-monooxygenase (NADH) P0/A0: BSR55_16085.
* 4-Methylcatechol => 3-Methyl-cis,cis-hexadienedioate. 4-Methylcatechol + Oxygen <=> 3-Methyl-cis,cis-hexadienedioate (R05299, EC 1.13.11.1). Catalysed by catechol 1,2-dioxygenase: BSR55_11550, BSR55_16055, BSR55_16115.
* 3-Methyl-cis,cis-hexadienedioate => 4-Methylmuconolactone. 4-Methylmuconolactone <=> 3-Methyl-cis,cis-hexadienedioate (R05300, EC 5.5.1.1). Catalysed by muconate cycloisomerase: BSR55_16045.
* 3-Methyl-cis,cis-hexadienedioate <=> 3-Methylmuconolactone (R09229, EC 5.5.1.1). Catalysed by muconate cycloisomerase: BSR55_16045.
* 3-Chloro-2-methyldienelactone => 3-Chloro-2-methylmaleylacetate. 3-Chloro-2-methyldienelactone + H2O <=> 3-Chloro-2-methylmaleylacetate (R09220, EC 3.1.1.45). Catalysed by carboxymethylenebutenolidase: BSR55_07220.
* 2-Chloro-5-methyl-cis-dienelactone => 2-Chloro-5-methylmaleylacetate. 2-Chloro-5-methyl-cis-dienelactone + H2O <=> 2-Chloro-5-methylmaleylacetate (R09222, EC 3.1.1.45). Catalysed by carboxymethylenebutenolidase: BSR55_07220.

## Compounds on the reference map, across all species
Succinyl-CoA; 4-Hydroxybenzoate; Benzoate; 3,4-Dihydroxybenzoate; Benzaldehyde; Benzoyl-CoA; Benzyl alcohol; 3-Hydroxybenzoate; 4-Hydroxybenzaldehyde; Toluene; 3-Cresol; 4-Cresol; o-Cresol; 4-Sulfobenzoate; 2,3-Dihydroxytoluene; 3-Hydroxybenzaldehyde; 3-Hydroxybenzyl alcohol; 3-Methyl-cis,cis-hexadienedioate; 3-Methylmuconolactone; 4-Methylmuconolactone; Toluene-cis-dihydrodiol; Toluene-4-sulfonate; 4-Sulfobenzyl alcohol; 4-Sulfobenzaldehyde; 4-Methylcatechol; Benzylsuccinate; Benzylsuccinyl-CoA; E-Phenylitaconyl-CoA; (2S)-[(R)-Hydroxy(phenyl)methyl]succinyl-CoA; (S)-2-Benzoylsuccinyl-CoA; 2,4-Dimethylphenol; 2,4-Dichlorotoluene; 4,6-Dichloro-3-methyl-cis-1,2-dihydroxycyclohexa-3,5-diene; 4,6-Dichloro-3-methylcatechol; 3,5-Dichloro-2-methylmuconate; 2-Chloro-5-methyl-cis-dienelactone; 2-Chloro-5-methylmaleylacetate; 5-Methylmaleylacetate; 2-Methyl-3-oxoadipate; 3,5-Dichloro-2-methylmuconolactone; 3-Chloro-2-methyldienelactone; 3-Chloro-2-methylmaleylacetate; 4-Methyl-3-oxoadipate-enol-lactone; 4-Methyl-3-oxoadipate; 4-Hydroxy-3-methylbenzaldehyde; 4-Hydroxy-3-methylbenzoate; 4-Hydroxyisophthalate

This pathway is Toluene degradation - Acinetobacter bereziniae.
KEGG pathway aber00623
Class: Metabolism > Xenobiotics biodegradation and metabolism

## Related pathways
* Benzoate degradation; Xylene degradation
